EMBL GEMs Actinokineospora spheciospongiae EG49: Transport, extracellular
Organism: Actinokineospora spheciospongiae EG49
28 reactions and 18 genes.
The model file names no subsystems; reactions are grouped by the subsystem or pathway that their identifiers have in BiGG, VMH, KEGG or MetaCyc, so a group may be only a fragment of its pathway.

- Acetaldehyde [extracellular space] ⇌ Acetaldehyde [cytosol]. Acetaldehyde reversible transport, spontaneous (no gene).
- 2-Oxoglutarate [extracellular space] + H+ [extracellular space] ⇌ 2-Oxoglutarate [cytosol] + H+ [cytosol]. 2 oxoglutarate reversible transport via symport, encoded by WP_084176355.1.
- L-Arginine [extracellular space] + H+ [extracellular space] → L-Arginine [cytosol] + H+ [cytosol]. L arganine reversible transport via proton symport, encoded by WP_052020291.1.
- L-Arginine [extracellular space] ⇌ L-Arginine [cytosol]. ARGtiDF, encoded by WP_052020291.1.
- Benzoate [extracellular space] ⇌ Benzoate [cytosol]. Benzoate transport (diffusion), spontaneous (no gene).
- ATP [cytosol] + 2 Calcium [cytosol] + H2O [cytosol] → ADP [cytosol] + Phosphate [cytosol] + 2 Calcium [extracellular space] + H+ [extracellular space]. CAATPS, encoded by WP_035279092.1.
- CO2 [extracellular space] ⇌ CO2 [cytosol]. CO2 transporter via diffusion, spontaneous (no gene).
- ATP [cytosol] + H2O [cytosol] + Deoxyribose [extracellular space] → ADP [cytosol] + H+ [cytosol] + Phosphate [cytosol] + Deoxyribose [cytosol]. Deoxyribose transport via ABC system, no gene assigned.
- Glycerol [cytosol] ⇌ Glycerol [extracellular space]. Glycerol transport via channel, encoded by WP_084175906.1.
- Guanine [extracellular space] + H+ [extracellular space] → Guanine [cytosol] + H+ [cytosol]. Guanine reversible transport via proton symport, encoded by WP_084176373.1.
- H2O [extracellular space] ⇌ H2O [cytosol]. H2O transport via diffusion, spontaneous (no gene).
- Hydrogen sulfide [extracellular space] ⇌ Hydrogen sulfide [cytosol]. H2St, spontaneous (no gene).
- H+ [extracellular space] + Hypoxanthine [extracellular space] → H+ [cytosol] + Hypoxanthine [cytosol]. Hypoxanthine reversible transport via proton symport, encoded by WP_084176373.1.
- H+ [extracellular space] + Potassium [extracellular space] → H+ [cytosol] + Potassium [cytosol]. Potassium reversible transport  via proton symport, encoded by WP_035288843.1.
- H+ [extracellular space] + Lactose [extracellular space] ⇌ H+ [cytosol] + Lactose [cytosol]. Lactose transport via proton symport, no gene assigned.
- H+ [extracellular space] + L-Lactate [extracellular space] ⇌ H+ [cytosol] + L-Lactate [cytosol]. L lactate reversible transport via proton symport, encoded by WP_035282030.1.
- L-Lysine [extracellular space] ⇌ L-Lysine [cytosol]. LYStiDF, encoded by WP_052020291.1.
- Sodium [cytosol] + H+ [extracellular space] → H+ [cytosol] + Sodium [extracellular space]. Sodium proton antiporter  HNA is 11, encoded by WP_035280207.1 or WP_084175227.1 or WP_084176341.1.
- Ammonium [extracellular space] ⇌ Ammonium [cytosol]. Ammonia reversible transport, encoded by WP_052021322.1 (can also be spontaneous).
- NMN [extracellular space] → NMN [cytosol]. NMN permease, encoded by WP_035290858.1.
- Nitric oxide [extracellular space] ⇌ Nitric oxide [cytosol]. NO transport (diffusion), no gene assigned.
- O2 [extracellular space] ⇌ O2 [cytosol]. O2 transport  diffusion, spontaneous (no gene).
- Ornithine [extracellular space] ⇌ Ornithine [cytosol]. Ornithine transport via diffusion, encoded by WP_052020291.1.
- H+ [extracellular space] + (R)-Pantothenate [extracellular space] ⇌ H+ [cytosol] + (R)-Pantothenate [cytosol]. Pantothenate reversible transport via proton symport, encoded by WP_035280425.1.
- H+ [extracellular space] + L-Proline [extracellular space] ⇌ H+ [cytosol] + L-Proline [cytosol]. L proline reversible transport via proton symport, encoded by WP_035284156.1 or WP_035289986.1.
- H+ [extracellular space] + Pyruvate [extracellular space] ⇌ H+ [cytosol] + Pyruvate [cytosol]. Pyruvate transport in via proton symport, encoded by WP_035282030.1.
- Spermidine [cytosol] + H+ [extracellular space] → H+ [cytosol] + Spermidine [extracellular space]. Spermidine transport out via proton antiport, encoded by WP_052021109.1.
- H+ [extracellular space] + Succinate [extracellular space] ⇌ H+ [cytosol] + Succinate [cytosol]. Succinate transport via proton symport, encoded by WP_035285114.1 or WP_084175518.1.

Genes: WP_084176355.1, WP_052020291.1, WP_035279092.1, WP_084175906.1, WP_084176373.1, WP_035288843.1, WP_035282030.1, WP_035280207.1, WP_084175227.1, WP_084176341.1, WP_052021322.1, WP_035290858.1, WP_035280425.1, WP_035284156.1, WP_035289986.1, WP_052021109.1, WP_035285114.1, WP_084175518.1